Pathway: Mycolic acid biosynthesis - Rhizobium grahamii
KEGG pathway rgr00074
Organism: Rhizobium grahamii (Prokaryotes > Bacteria > Alphaproteobacteria > Rhizobium)
Projected from a reference pathway through KEGG orthologs, so not all of it need apply to this organism.
Class: Metabolism > Lipid metabolism

Reactions
- Acetyl-CoA => Malonyl-CoA. ATP + Acetyl-CoA + HCO3- <=> ADP + Orthophosphate + Malonyl-CoA (R00742, EC 6.4.1.2). Catalysed by acetyl-CoA/propionyl-CoA/long-chain acyl-CoA carboxylase, biotin carboxylase, biotin carboxyl carrier protein: FZ934_19180, FZ934_27840.
- Malonyl-CoA + Acyl-carrier protein => Malonyl-[acyl-carrier protein]. Malonyl-CoA + Acyl-carrier protein <=> CoA + Malonyl-[acyl-carrier protein] (R01626, EC 2.3.1.39). Catalysed by [acyl-carrier-protein] S-malonyltransferase: fabD (FZ934_03785).
- Very-long-chain acyl-CoA => Very-long-chain alpha-carboxyacyl-CoA. ATP + Very-long-chain acyl-CoA + HCO3- <=> ADP + Orthophosphate + Very-long-chain alpha-carboxyacyl-CoA (R13256, EC 6.4.1.-). Catalysed by acetyl-CoA/propionyl-CoA/long-chain acyl-CoA carboxylase, biotin carboxylase, biotin carboxyl carrier protein: FZ934_19180, FZ934_27840.
- Apo-[acyl-carrier protein] => Acyl-carrier protein. CoA + Apo-[acyl-carrier protein] <=> Adenosine 3',5'-bisphosphate + Acyl-carrier protein (R01625, EC 2.7.8.7). Catalysed by holo-[acyl-carrier protein] synthase: FZ934_03475.

Other genes on the map
- FZ934_03795: acyl carrier protein [K02078]
